# Sulfur metabolism - Staphylococcus taiwanensis
KEGG pathway stas00920
Organism: Staphylococcus taiwanensis (Prokaryotes > Bacteria > Bacilli > Staphylococcus)
The steps and any description are KEGG's general ones. This genome's genes are matched to them by orthology.
Class: Metabolism > Energy metabolism

Assimilatory sulfate reduction, sulfate => H2S (module M00176, complete in this genome):
1) Sulfate <=> Adenylyl sulfate. ATP + Sulfate <=> Diphosphate + Adenylyl sulfate (R00529, EC 2.7.7.4). Catalysed by sulfate adenylyltransferase: sat (HYI43_01925).
2) Adenylyl sulfate => 3'-Phosphoadenylyl sulfate. ATP + Adenylyl sulfate <=> ADP + 3'-Phosphoadenylyl sulfate (R00509, EC 2.7.1.25). Catalysed by adenylylsulfate kinase: cysC (HYI43_01930).
3) 3'-Phosphoadenylyl sulfate => Sulfite. Thioredoxin + 3'-Phosphoadenylyl sulfate <=> Thioredoxin disulfide + Sulfite + Adenosine 3',5'-bisphosphate (R02021, EC 1.8.4.8). Catalysed by phosphoadenosine phosphosulfate reductase: HYI43_01895.
4) Sulfite <=> Hydrogen sulfide. Hydrogen sulfide + 3 NADP+ + 3 H2O <=> Sulfite + 3 NADPH + 3 H+ (R00858, EC 1.8.1.2). Catalysed by sulfite reductase (NADPH) flavoprotein alpha-component: HYI43_01900; sulfite reductase (NADPH) hemoprotein beta-component: cysI (HYI43_01905).

Cysteine biosynthesis, serine => cysteine (module M00021, complete in this genome):
1) L-Serine => O-Acetyl-L-serine. L-Serine + Acetyl-CoA <=> O-Acetyl-L-serine + CoA (R00586, EC 2.3.1.30). Catalysed by serine O-acetyltransferase: cysE (HYI43_11120).
2) O-Acetyl-L-serine + Hydrogen sulfide => L-Cysteine. O-Acetyl-L-serine + Hydrogen sulfide <=> L-Cysteine + Acetate (R00897, EC 2.5.1.47). Catalysed by cysteine synthase: cysK (HYI43_11420).

Further reactions:
- 3'-Phosphoadenylyl sulfate => Adenylyl sulfate. 3'-Phosphoadenylyl sulfate + H2O <=> Adenylyl sulfate + Orthophosphate (R00508, EC 3.1.3.7). Catalysed by bifunctional oligoribonuclease and PAP phosphatase NrnA: HYI43_05655.
- O-Succinyl-L-homoserine + Hydrogen sulfide => Succinate + L-Homocysteine. O-Succinyl-L-homoserine + Hydrogen sulfide <=> L-Homocysteine + Succinate (R01288, EC 2.5.1.48). Catalysed by cystathionine gamma-synthase: HYI43_11930.
- L-Homocysteine => Hydrogen sulfide. L-Homocysteine + H2O <=> Hydrogen sulfide + Ammonia + 2-Oxobutanoate (R01283, EC 4.4.1.2). Catalysed by cystathionine gamma-lyase / homocysteine desulfhydrase: HYI43_11695.
- L-Homoserine => O-Succinyl-L-homoserine. Succinyl-CoA + L-Homoserine <=> CoA + O-Succinyl-L-homoserine (R01777, EC 2.3.1.46). Catalysed by homoserine O-acetyltransferase/O-succinyltransferase: HYI43_00055.

Modules complete in this genome:
- Cysteine biosynthesis, serine => cysteine (M00021)
- Assimilatory sulfate reduction, sulfate => H2S (M00176)
